Ecm1
Organism: Rattus norvegicus
Protein name: Extracellular matrix protein 1

Receptors in cell-cell communication lists:
- Itgb4 (Integrin beta-4): listed by ConnectomeDB2025; inferred from the human pair; PMID 29059156